Type V secretion system in Dokdonia 4H-3-7-5

Genome GCF_000212355.1 (Bacteroidota); 1 of 4 orthologous groups present.

- TamB, Autotransporter translocation and assembly protein TamB (COG2911): KRODI_RS13565 (WP_013752190.1, 1679 aa), KRODI_RS14270 (WP_013752330.1, 1486 aa)
Not found in this genome: FhaC (COG2831), Hia (COG5295), EstA (COG5571)
